L-histidine biosynthesis in Salinisphaera japonica YTM-1

Class: Amino-acid biosynthesis. Proteins placed by automatic annotation (unreviewed entries).

Sub-pathway: L-histidine from 5-phospho-alpha-D-ribose 1-diphosphate
Step 1 of 9: ATP phosphoribosyltransferase (EC 2.4.2.17). Genes: hisG (SAJA_06470, A0A423PUY3)
  1-(5-phospho-beta-D-ribosyl)-ATP + diphosphate = 5-phospho-alpha-D-ribose 1-diphosphate + ATP [RHEA:18473]
Step 2 of 9: phosphoribosyl-ATP diphosphatase (EC 3.6.1.31). Genes: hisE (SAJA_01865, A0A423Q195)
  1-(5-phospho-beta-D-ribosyl)-ATP + H2O = 1-(5-phospho-beta-D-ribosyl)-5'-AMP + diphosphate + H(+) [RHEA:22828]
Step 3 of 9: phosphoribosyl-AMP cyclohydrolase (EC 3.5.4.19); phosphoribosyl-ATP diphosphatase (EC 3.6.1.31). Genes: hisI (SAJA_01870, A0A423Q0Z8)
  1-(5-phospho-beta-D-ribosyl)-5'-AMP + H2O = 1-(5-phospho-beta-D-ribosyl)-5-[(5-phospho-beta-D-ribosylamino)methylideneamino]imidazole-4-carboxamide [RHEA:20049]
  1-(5-phospho-beta-D-ribosyl)-ATP + H2O = 1-(5-phospho-beta-D-ribosyl)-5'-AMP + diphosphate + H(+) [RHEA:22828]
Step 4 of 9: 1-(5-phosphoribosyl)-5-[(5-phosphoribosylamino)methylideneamino]imidazole-4-carboxamide isomerase (EC 5.3.1.16). Genes: hisA (SAJA_01910, A0A423Q109)
  1-(5-phospho-beta-D-ribosyl)-5-[(5-phospho-beta-D-ribosylamino)methylideneamino]imidazole-4-carboxamide = 5-[(5-phospho-1-deoxy-D-ribulos-1-ylimino)methylamino]-1-(5-phospho-beta-D-ribosyl)imidazole-4-carboxamide [RHEA:15469]
Step 5 of 9: imidazole glycerol-phosphate synthase (EC 4.3.2.10). Genes: hisF (SAJA_01915, A0A423Q1A3)
  5-[(5-phospho-1-deoxy-D-ribulos-1-ylimino)methylamino]-1-(5-phospho-beta-D-ribosyl)imidazole-4-carboxamide + L-glutamine = D-erythro-1-(imidazol-4-yl)glycerol 3-phosphate + 5-amino-1-(5-phospho-beta-D-ribosyl)imidazole-4-carboxamide + L-glutamate + H(+) [RHEA:24793]
Step 5 of 9: imidazole glycerol-phosphate synthase (EC 4.3.2.10); glutaminase (EC 3.5.1.2). Genes: hisH (SAJA_01905, A0A423Q0Z4)
  5-[(5-phospho-1-deoxy-D-ribulos-1-ylimino)methylamino]-1-(5-phospho-beta-D-ribosyl)imidazole-4-carboxamide + L-glutamine = D-erythro-1-(imidazol-4-yl)glycerol 3-phosphate + 5-amino-1-(5-phospho-beta-D-ribosyl)imidazole-4-carboxamide + L-glutamate + H(+) [RHEA:24793]
  L-glutamine + H2O = L-glutamate + NH4(+) [RHEA:15889]
Step 6 of 9: imidazoleglycerol-phosphate dehydratase (EC 4.2.1.19). Genes: hisB (SAJA_01900, A0A423Q0Z6)
  D-erythro-1-(imidazol-4-yl)glycerol 3-phosphate = 3-(imidazol-4-yl)-2-oxopropyl phosphate + H2O [RHEA:11040]
Step 7 of 9: histidinol-phosphate transaminase (EC 2.6.1.9). Genes: hisC (SAJA_07620, A0A423PSP7)
  L-histidinol phosphate + 2-oxoglutarate = 3-(imidazol-4-yl)-2-oxopropyl phosphate + L-glutamate [RHEA:23744]
Step 9 of 9: histidinol dehydrogenase (EC 1.1.1.23). Genes: hisD (SAJA_06475, A0A423PUZ1)
  L-histidinol + 2 NAD(+) + H2O = L-histidine + 2 NADH + 3 H(+) [RHEA:20641]

Not placed at a step:
Other members. Genes: hisZ (SAJA_03110, A0A423PZY1)
